Heatr6
Organism: Rattus norvegicus (translated from human by orthology)
Identifier: A1EC95
Protein name: HEAT repeat-containing protein 6

Regulation collected from pathway and interaction resources:
Signalling regulators without a cited paper, each activates Heatr6: A0A8I5Y5L2 [KEGG]
Foxp3 regulates transcription of Heatr6 [HTRIdb; PMID 20554955]
Binding partners, no direction known: Nr1h3 [KEGG]